Organism: Tripterygium wilfordii
Source: MapMan bin assignment (PLAZA 5.0)

Genes assigned to this bin (4):
TWI23G0588, TWI63G1801, TWI39G0666, TWI60G0920

MapMan bin: Solute transport > carrier-mediated transport > MFS superfamily > organic phosphate/glycerol-3-phosphate permease (G3P)
Identifier: 24.2.2.8
Parent bin: Solute transport > carrier-mediated transport > MFS superfamily
